MapMan bin: Cell wall organisation > cell wall hydroxycinnamic acids
Species: Dioscorea dumetorum
Database: MapMan bin assignment (PLAZA 5.0)
Identifier: 21.5
Parent bin: Cell wall organisation
Child terms with annotated genes: Cell wall organisation > cell wall hydroxycinnamic acids > hydroxycinnamaldehyde dehydrogenase (3)

Cell wall organisation > cell wall hydroxycinnamic acids > hydroxycinnamaldehyde dehydrogenase (3):
DDU521G0154, DDU613G0817, DDU624G0027
